Prephenate biosynthesis in Ramlibacter henchirensis

Class: Metabolic intermediate biosynthesis. Proteins placed by automatic annotation (unreviewed entries).

Sub-pathway: prephenate from chorismate
Step 1 of 1: chorismate mutase (EC 5.4.99.5); prephenate dehydratase (EC 4.2.1.51). Genes: pheA (EZ313_03895, A0A4Z0C6T9)
  chorismate = prephenate [RHEA:13897]
  prephenate + H(+) = 3-phenylpyruvate + CO2 + H2O [RHEA:21648]
